Organism: Gossypium hirsutum
Source: MapMan bin assignment (PLAZA 5.0)

Genes assigned to this bin (2):
- Gohir.A06G179600
- Gohir.D06G186600

MapMan bin: RNA processing > organelle machinery > pre-mRNA splicing > mitochondrial RNA splicing > group-II intron splicing > trans-splicing factor (OTP43)
Identifier: 16.11.4.2.1.6
Parent bin: RNA processing > organelle machinery > pre-mRNA splicing > mitochondrial RNA splicing > group-II intron splicing
